MapMan bin: Protein modification > targeting peptide maturation > plastid > carboxy-terminal processing peptidase (CtpA)
Species: Helianthus annuus
Database: MapMan bin assignment (PLAZA 5.0)
Identifier: 18.11.3.3
Parent bin: Protein modification > targeting peptide maturation > plastid

Genes assigned to this bin (2):
- HanXRQChr01g0022541
- HanXRQChr05g0132201
